Pyruvate metabolism - Micromonas commoda
KEGG pathway mis00620
Organism: Micromonas commoda (Eukaryotes > Plants > Green algae > Mamiellophyceae)
Genes are placed on KEGG's reference pathway by orthology. The organism may not use every step.
Class: Metabolism > Carbohydrate metabolism

## C4-dicarboxylic acid cycle, NADP - malic enzyme type (module M00172, complete in this genome)
Step 1: Phosphoenolpyruvate => Oxaloacetate. Orthophosphate + Oxaloacetate <=> H2O + Phosphoenolpyruvate + CO2 (R00345, EC 4.1.1.31). Catalysed by phosphoenolpyruvate carboxylase: PEPC (MICPUN_104763).
Step 2: Oxaloacetate <=> (S)-Malate. (S)-Malate + NADP+ <=> Oxaloacetate + NADPH + H+ (R00343, EC 1.1.1.82). Catalysed by malate dehydrogenase (NADP+): NADP-MDH (MICPUN_104869).
Step 3: (S)-Malate <=> Pyruvate + CO2. (S)-Malate + NADP+ <=> Pyruvate + CO2 + NADPH + H+ (R00216, EC 1.1.1.40). Catalysed by malate dehydrogenase (oxaloacetate-decarboxylating)(NADP+): MICPUN_62430, MICPUN_81102, NADP-ME_3 (MICPUN_97726).
Step 4: Pyruvate <=> Phosphoenolpyruvate. ATP + Pyruvate + Orthophosphate <=> AMP + Phosphoenolpyruvate + Diphosphate (R00206, EC 2.7.9.1). Catalysed by pyruvate, orthophosphate dikinase: MICPUN_104991, PPDK (MICPUN_96907).

## Pyruvate oxidation, pyruvate => acetyl-CoA (module M00307, complete in this genome)
Step 1: Pyruvate + Thiamin diphosphate => 2-(alpha-Hydroxyethyl)thiamine diphosphate. Pyruvate + Thiamin diphosphate <=> 2-(alpha-Hydroxyethyl)thiamine diphosphate + CO2 (R00014, EC 1.2.4.1). Catalysed by pyruvate dehydrogenase E1 component subunit alpha: MICPUN_89160; pyruvate dehydrogenase E1 component subunit beta: ODP1 (MICPUN_86033).
Step 2: 2-(alpha-Hydroxyethyl)thiamine diphosphate + Enzyme N6-(lipoyl)lysine <=> [Dihydrolipoyllysine-residue acetyltransferase] S-acetyldihydrolipoyllysine + Thiamin diphosphate (R03270, EC 1.2.4.1). Catalysed by pyruvate dehydrogenase E1 component subunit alpha: MICPUN_89160; pyruvate dehydrogenase E1 component subunit beta: ODP1.
Step 3: [Dihydrolipoyllysine-residue acetyltransferase] S-acetyldihydrolipoyllysine <=> Acetyl-CoA + Enzyme N6-(dihydrolipoyl)lysine. Acetyl-CoA + Enzyme N6-(dihydrolipoyl)lysine <=> CoA + [Dihydrolipoyllysine-residue acetyltransferase] S-acetyldihydrolipoyllysine (R02569, EC 2.3.1.12). Catalysed by pyruvate dehydrogenase E2 component (dihydrolipoyllysine-residue acetyltransferase): MICPUN_68004, MICPUN_96619, MICPUN_96637.
- Alternative to steps 1-3: Pyruvate => Acetyl-CoA. Pyruvate + CoA + NAD+ <=> Acetyl-CoA + CO2 + NADH + H+ (R00209, EC 1.2.1.104). Catalysed by pyruvate dehydrogenase E1 component subunit alpha: MICPUN_89160; pyruvate dehydrogenase E1 component subunit beta: ODP1; dihydrolipoyl dehydrogenase: MICPUN_104967, LPD_B273 (MICPUN_104984); pyruvate dehydrogenase E2 component (dihydrolipoyllysine-residue acetyltransferase): MICPUN_68004, MICPUN_96619, MICPUN_96637.
Step 4: Enzyme N6-(dihydrolipoyl)lysine <=> Enzyme N6-(lipoyl)lysine. Enzyme N6-(dihydrolipoyl)lysine + NAD+ <=> Enzyme N6-(lipoyl)lysine + NADH + H+ (R07618, EC 1.8.1.4). Catalysed by dihydrolipoyl dehydrogenase: MICPUN_104967, LPD_B273.

## Further reactions
- Oxaloacetate <=> (S)-Malate. (S)-Malate + NAD+ <=> Oxaloacetate + NADH + H+ (R00342, EC 1.1.1.37). Catalysed by malate dehydrogenase: MICPUN_99233; malate dehydrogenase: MICPUN_94075, MICPUN_96518, MICPUN_97181.
- Phosphoenolpyruvate => Pyruvate. ATP + Pyruvate <=> ADP + Phosphoenolpyruvate (R00200, EC 2.7.1.40). Catalysed by pyruvate kinase: MICPUN_100158, MICPUN_104841, PK (MICPUN_112645), MICPUN_56945, MICPUN_59187, MICPUN_82586, MICPUN_93072.
- Acetate <=> Acetyl adenylate. ATP + Acetate <=> Diphosphate + Acetyl adenylate (R00316, EC 6.2.1.1). Catalysed by acetyl-CoA synthetase: ACS (MICPUN_104547).
- Acetyl adenylate <=> Acetyl-CoA. Acetyl adenylate + CoA <=> AMP + Acetyl-CoA (R00236, EC 6.2.1.1). Catalysed by acetyl-CoA synthetase: ACS.
- (S)-Malate <=> Pyruvate. (S)-Malate + NAD+ <=> Pyruvate + CO2 + NADH + H+ (R00214, EC 1.1.1.39). Catalysed by malate dehydrogenase (decarboxylating): NAD-ME (MICPUN_55180).
- Pyruvate => Oxaloacetate. ATP + Pyruvate + HCO3- <=> ADP + Orthophosphate + Oxaloacetate (R00344, EC 6.4.1.1). Catalysed by pyruvate carboxylase: PYC (MICPUN_96455).
- Acetyl-CoA => Malonyl-CoA. ATP + Acetyl-CoA + HCO3- <=> ADP + Orthophosphate + Malonyl-CoA (R00742, EC 6.4.1.2). Catalysed by acetyl-CoA carboxylase / biotin carboxylase 2: MICPUN_104872; acetyl-CoA carboxylase / biotin carboxylase 1: MICPUN_113382.
- Acetyl-CoA => alpha-Isopropylmalate. alpha-Isopropylmalate + CoA <=> Acetyl-CoA + 3-Methyl-2-oxobutanoic acid + H2O (R01213, EC 2.3.3.13). Catalysed by 2-isopropylmalate synthase: MICPUN_96632, MICPUN_96641.
- (R)-Lactate => Pyruvate. (R)-Lactate + 2 Ferricytochrome c <=> Pyruvate + 2 Ferrocytochrome c + 2 H+ (R00197, EC 1.1.2.4). Catalysed by D-lactate dehydrogenase (cytochrome): MICPUN_55736.
- (R)-Lactate => Pyruvate. (R)-Lactate + Acceptor <=> Pyruvate + Reduced acceptor (R00297, EC 1.1.99.6). Catalysed by D-lactate dehydrogenase: GDH (MICPUN_107252).
- Phosphoenolpyruvate => Pyruvate. Nucleoside triphosphate + Pyruvate <=> NDP + Phosphoenolpyruvate (R02320, EC 2.7.1.40). Catalysed by pyruvate kinase: MICPUN_100158, MICPUN_104841, PK, MICPUN_56945, MICPUN_59187, MICPUN_82586, MICPUN_93072.
- (S)-Malate <=> Fumarate. (S)-Malate <=> Fumarate + H2O (R01082, EC 4.2.1.2). Catalysed by fumarate hydratase, class I: FUM-1 (MICPUN_58123); fumarate hydratase, class II: FUM-2 (MICPUN_96474).
- Ethanol <=> Acetaldehyde. Ethanol + NADP+ <=> Acetaldehyde + NADPH + H+ (R00746, EC 1.1.1.2). Catalysed by alcohol dehydrogenase (NADP+): MICPUN_80447, MICPUN_84021, MICPUN_86329.
- Acetaldehyde <=> Acetate. Acetaldehyde + NAD+ + H2O <=> Acetate + NADH + H+ (R00710, EC 1.2.1.3). Catalysed by aldehyde dehydrogenase (NAD+): ALDH (MICPUN_113300), MICPUN_81136.
- Ethanol <=> Acetaldehyde. Ethanol + NAD+ <=> Acetaldehyde + NADH + H+ (R00754, EC 1.1.1.1). Catalysed by S-(hydroxymethyl)glutathione dehydrogenase / alcohol dehydrogenase: MICPUN_56654.
- (R)-S-Lactoylglutathione => (R)-Lactate. (R)-S-Lactoylglutathione + H2O <=> Glutathione + (R)-Lactate (R01736, EC 3.1.2.6). Catalysed by hydroxyacylglutathione hydrolase: MICPUN_96426, MICPUN_96505.

## Compounds on the reference map, across all species
Pyruvate; Acetyl-CoA; Acetate; Oxaloacetate; Succinate; Formate; Thiamin diphosphate; Phosphoenolpyruvate; Malonyl-CoA; Acetaldehyde; Fumarate; (S)-Malate; (S)-Lactate; Acetyl phosphate; (R)-Lactate; Acetoacetyl-CoA; (S)-Lactaldehyde; Ethanol; Methylglyoxal; (R)-Lactaldehyde; (R)-2-Hydroxybutane-1,2,4-tricarboxylate; (R)-2-Ethylmalate; alpha-Isopropylmalate; Acetylenedicarboxylate; (R)-S-Lactoylglutathione; 2-Hydroxyethylenedicarboxylate; 2-(alpha-Hydroxyethyl)thiamine diphosphate; Acetyl adenylate; 2-Propylmalate; Enzyme N6-(lipoyl)lysine; Enzyme N6-(dihydrolipoyl)lysine; [Dihydrolipoyllysine-residue acetyltransferase] S-acetyldihydrolipoyllysine

## Modules complete in this genome
- C4-dicarboxylic acid cycle, NADP - malic enzyme type (M00172)
- CAM (Crassulacean acid metabolism), dark (M00168)
- Pyruvate oxidation, pyruvate => acetyl-CoA (M00307)
- CAM (Crassulacean acid metabolism), light (M00169)

## Related pathways
- Glycolysis / Gluconeogenesis; Citrate cycle (TCA cycle); Fatty acid biosynthesis; Alanine, aspartate and glutamate metabolism; Glycine, serine and threonine metabolism; Valine, leucine and isoleucine biosynthesis; Lysine biosynthesis; Glyoxylate and dicarboxylate metabolism; Propanoate metabolism; Butanoate metabolism; Nicotinate and nicotinamide metabolism
